Cationic antimicrobial peptide (CAMP) resistance - Legionella israelensis
KEGG pathway lib01503
Organism: Legionella israelensis (Prokaryotes > Bacteria > other Gammaproteobacteria > Legionella)
Genes are placed on KEGG's reference pathway by orthology. The organism may not use every step.
Class: Human Diseases > Drug resistance: antimicrobial

Interactions and regulation (reference wiring, genes placed by orthology):
- E4T55_00615 [cpxA] activates E4T55_00610 [cpxR].
- E4T55_00610 [cpxR] induces expression of E4T55_05360 [amiABC], E4T55_14765 [degP] and E4T55_08285 [dsbA].
- E4T55_03235 [acrA] group (E4T55_03235 [acrA], E4T55_04015 [acrA], E4T55_06770 [acrA], E4T55_12520 [acrA]) binds E4T55_03230 [acrB] group (E4T55_03230 [acrB], E4T55_04020 [acrB], E4T55_04270 [acrB], E4T55_06775 [acrB], E4T55_12515 [acrB]).
- The complex of E4T55_03235 [acrA] group + E4T55_03230 [acrB] group binds E4T55_02940 [tolC]/E4T55_06225 [tolC].
- lpxA activates KDO2-lipid A.

Genes:
- pagP (E4T55_06725): lipid IV(A) palmitoyltransferase PagP [K12973; EC 2.3.1.251]
- E4T55_00615: HAMP domain-containing protein [K07640; EC 2.7.13.3]
- E4T55_00610: response regulator transcription factor [K07662]
- E4T55_05360: AMIN domain-containing protein [K01448; EC 3.5.1.28]
- E4T55_14765: Do family serine endopeptidase [K04771; EC 3.4.21.107]
- E4T55_08285: thiol:disulfide interchange protein DsbA/DsbL [K03673; EC 1.8.4.15]
- E4T55_03235: efflux RND transporter periplasmic adaptor subunit [K03585]
- E4T55_04015: efflux RND transporter periplasmic adaptor subunit [K03585]
- E4T55_06770: efflux RND transporter periplasmic adaptor subunit [K03585]
- E4T55_12520: efflux RND transporter periplasmic adaptor subunit [K03585]
- E4T55_03230: efflux RND transporter permease subunit [K18138]
- E4T55_04020: multidrug efflux protein [K18138]
- E4T55_04270: efflux RND transporter permease subunit [K18138]
- E4T55_06775: efflux RND transporter permease subunit [K18138]
- E4T55_12515: efflux RND transporter permease subunit [K18138]
- E4T55_02940: hypothetical protein [K12340]
- E4T55_06225: TolC family protein [K12340]
- lpxA (E4T55_05205): acyl-ACP--UDP-N-acetylglucosamine O-acyltransferase [K00677; EC 2.3.1.129]
